Lanosterol biosynthesis in Phoenicopterus ruber ruber

Class: Terpene metabolism. Proteins placed by automatic annotation (unreviewed entries).

Sub-pathway: lanosterol from farnesyl diphosphate
Step 2 of 3: squalene monooxygenase (EC 1.14.14.17). Genes: N337_09699 (A0A091UHN2)
  squalene + reduced [NADPH--hemoprotein reductase] + O2 = (S)-2,3-epoxysqualene + oxidized [NADPH--hemoprotein reductase] + H2O + H(+) [RHEA:25282]
